# Citrate cycle (TCA cycle) - Picrophilus oshimae
KEGG pathway pto00020
Organism: Picrophilus oshimae (Prokaryotes > Archaea > Thermoplasmatota > Picrophilus)
The steps and any description are KEGG's general ones. This genome's genes are matched to them by orthology.
Class: Metabolism > Carbohydrate metabolism

The citrate cycle (TCA cycle, Krebs cycle) is an important aerobic pathway for the final steps of the oxidation of carbohydrates and fatty acids. The cycle starts with acetyl-CoA, the activated form of acetate, derived from glycolysis and pyruvate oxidation for carbohydrates and from beta oxidation of fatty acids. The two-carbon acetyl group in acetyl-CoA is transferred to the four-carbon compound of oxaloacetate to form the six-carbon compound of citrate. In a series of reactions two carbons in citrate are oxidized to CO2 and the reaction pathway supplies NADH for use in the oxidative phosphorylation and other metabolic processes. The pathway also supplies important precursor metabolites including 2-oxoglutarate. At the end of the cycle the remaining four-carbon part is transformed back to oxaloacetate. According to the genome sequence data, many organisms seem to lack genes for the full cycle, but contain genes for specific segments.

Citrate cycle (TCA cycle, Krebs cycle) (module M00009, complete in this genome):
Step 1: Acetyl-CoA + Oxaloacetate <=> Citrate. Citrate + CoA <=> Acetyl-CoA + H2O + Oxaloacetate (R00351, EC 2.3.3.1). Catalysed by citrate synthase: PTO0889.
Step 2: Citrate <=> Isocitrate. Citrate <=> cis-Aconitate + H2O (R01325, EC 4.2.1.3). Catalysed by aconitate hydratase: PTO0935. Then: Isocitrate <=> cis-Aconitate + H2O (R01900, EC 4.2.1.3). Catalysed by aconitate hydratase: PTO0935. Alternatively: Citrate <=> Isocitrate (R01324, EC 4.2.1.3). Catalysed by aconitate hydratase: PTO0935.
Step 3: Isocitrate => 2-Oxoglutarate. Isocitrate + NADP+ <=> Oxalosuccinate + NADPH + H+ (R01899, EC 1.1.1.42). Catalysed by isocitrate dehydrogenase: PTO0426, PTO0168. Then: Oxalosuccinate <=> 2-Oxoglutarate + CO2 (R00268, EC 1.1.1.42). Catalysed by isocitrate dehydrogenase: PTO0426, PTO0168. Alternatively: Isocitrate + NADP+ <=> 2-Oxoglutarate + CO2 + NADPH + H+ (R00267, EC 1.1.1.42). Catalysed by isocitrate dehydrogenase: PTO0426, PTO0168.
Step 4: 2-Oxoglutarate + Enzyme N6-(lipoyl)lysine => [Dihydrolipoyllysine-residue succinyltransferase] S-succinyldihydrolipoyllysine. Reaction R00621 then R03316 or R01700. No gene is listed for this step.
Step 5: [Dihydrolipoyllysine-residue succinyltransferase] S-succinyldihydrolipoyllysine <=> Succinyl-CoA + Enzyme N6-(dihydrolipoyl)lysine. Reaction R02570. No gene is listed for this step.
Step 6: Enzyme N6-(dihydrolipoyl)lysine <=> Enzyme N6-(lipoyl)lysine. Enzyme N6-(dihydrolipoyl)lysine + NAD+ <=> Enzyme N6-(lipoyl)lysine + NADH + H+ (R07618, EC 1.8.1.4). Catalysed by dihydrolipoyl dehydrogenase: PTO0887, PTO0546.
* Alternative to steps 4-5: 2-Oxoglutarate <=> Succinyl-CoA. 2 Reduced ferredoxin + Succinyl-CoA + CO2 + 2 H+ <=> 2 Oxidized ferredoxin + 2-Oxoglutarate + CoA (R01197, EC 1.2.7.11, 1.2.7.3). Catalysed by 2-oxoglutarate/2-oxoacid ferredoxin oxidoreductase subunit alpha: PTO1000, PTO1360; 2-oxoglutarate/2-oxoacid ferredoxin oxidoreductase subunit beta: PTO0999, PTO1361.
Step 7: Succinyl-CoA <=> Succinate. ATP + Succinate + CoA <=> ADP + Orthophosphate + Succinyl-CoA (R00405, EC 6.2.1.5). Catalysed by succinyl-CoA synthetase alpha subunit: PTO1002; succinyl-CoA synthetase beta subunit: PTO1003.
Step 8: Succinate <=> Fumarate. Quinone + Succinate <=> Hydroquinone + Fumarate (R02164, EC 1.3.5.1). Catalysed by succinate dehydrogenase flavoprotein subunit: PTO0995; succinate dehydrogenase iron-sulfur subunit: PTO0996; succinate dehydrogenase cytochrome b subunit: PTO0997; succinate dehydrogenase subunit D: PTO0998.
Step 9: Fumarate <=> (S)-Malate. (S)-Malate <=> Fumarate + H2O (R01082, EC 4.2.1.2). Catalysed by fumarate hydratase, class II: PTO0427.
Step 10: (S)-Malate <=> Oxaloacetate. (S)-Malate + NAD+ <=> Oxaloacetate + NADH + H+ (R00342, EC 1.1.1.37). Catalysed by malate dehydrogenase: PTO0994.

Pyruvate oxidation, pyruvate => acetyl-CoA (module M00307, complete in this genome):
Step 1: Pyruvate + Thiamin diphosphate => 2-(alpha-Hydroxyethyl)thiamine diphosphate. Pyruvate + Thiamin diphosphate <=> 2-(alpha-Hydroxyethyl)thiamine diphosphate + CO2 (R00014, EC 1.2.4.1). Catalysed by pyruvate dehydrogenase E1 component subunit alpha: PTO0549; pyruvate dehydrogenase E1 component subunit beta: PTO0548.
Step 2: 2-(alpha-Hydroxyethyl)thiamine diphosphate + Enzyme N6-(lipoyl)lysine <=> [Dihydrolipoyllysine-residue acetyltransferase] S-acetyldihydrolipoyllysine + Thiamin diphosphate (R03270, EC 1.2.4.1). Catalysed by pyruvate dehydrogenase E1 component subunit alpha: PTO0549; pyruvate dehydrogenase E1 component subunit beta: PTO0548.
Step 3: [Dihydrolipoyllysine-residue acetyltransferase] S-acetyldihydrolipoyllysine <=> Acetyl-CoA + Enzyme N6-(dihydrolipoyl)lysine. Acetyl-CoA + Enzyme N6-(dihydrolipoyl)lysine <=> CoA + [Dihydrolipoyllysine-residue acetyltransferase] S-acetyldihydrolipoyllysine (R02569, EC 2.3.1.12). Catalysed by pyruvate dehydrogenase E2 component (dihydrolipoyllysine-residue acetyltransferase): PTO0547.
* Alternative to steps 1-3: Pyruvate => Acetyl-CoA. Pyruvate + CoA + NAD+ <=> Acetyl-CoA + CO2 + NADH + H+ (R00209, EC 1.2.1.104). Catalysed by pyruvate dehydrogenase E1 component subunit alpha: PTO0549; pyruvate dehydrogenase E1 component subunit beta: PTO0548; dihydrolipoyl dehydrogenase: PTO0887, PTO0546; pyruvate dehydrogenase E2 component (dihydrolipoyllysine-residue acetyltransferase): PTO0547. Alternatively: 2 Reduced ferredoxin + Acetyl-CoA + CO2 + 2 H+ <=> 2 Oxidized ferredoxin + Pyruvate + CoA (R01196, EC 1.2.7.11). Catalysed by 2-oxoglutarate/2-oxoacid ferredoxin oxidoreductase subunit alpha: PTO1000, PTO1360; 2-oxoglutarate/2-oxoacid ferredoxin oxidoreductase subunit beta: PTO0999, PTO1361.
Step 4: Enzyme N6-(dihydrolipoyl)lysine <=> Enzyme N6-(lipoyl)lysine. Reaction R07618 (PTO0887, PTO0546), as in step 6 of module M00009.

Compounds on the reference map, across all species:
Pyruvate; Acetyl-CoA; 2-Oxoglutarate; Oxaloacetate; Succinate; Thiamin diphosphate; Phosphoenolpyruvate; Succinyl-CoA; Fumarate; (S)-Malate; Citrate; Isocitrate; cis-Aconitate; 2-(alpha-Hydroxyethyl)thiamine diphosphate; Oxalosuccinate; 3-Carboxy-1-hydroxypropyl-ThPP; Enzyme N6-(lipoyl)lysine; Enzyme N6-(dihydrolipoyl)lysine; [Dihydrolipoyllysine-residue succinyltransferase] S-succinyldihydrolipoyllysine; [Dihydrolipoyllysine-residue acetyltransferase] S-acetyldihydrolipoyllysine

Modules complete in this genome:
* Citrate cycle, first carbon oxidation, oxaloacetate => 2-oxoglutarate (M00010)
* Citrate cycle, second carbon oxidation, 2-oxoglutarate => oxaloacetate (M00011)
* Citrate cycle (TCA cycle, Krebs cycle) (M00009)
* Pyruvate oxidation, pyruvate => acetyl-CoA (M00307)
* Methylcitrate cycle (M00982)

Related pathways:
* Glycolysis / Gluconeogenesis; Fatty acid biosynthesis; Fatty acid degradation; Oxidative phosphorylation; Arginine biosynthesis; Alanine, aspartate and glutamate metabolism; Valine, leucine and isoleucine degradation; Tyrosine metabolism; D-Amino acid metabolism; Glyoxylate and dicarboxylate metabolism
